PlantSEED subsystem: Niacin, NAD and NADP biosynthesis

Organism: Phaseolus vulgaris. PlantSEED functional roles with their genes and reactions; genes were assigned by protein similarity to curated Arabidopsis enzymes.

NADH pyrophosphatase (EC 3.6.1.22)
  genes: Phvul.009G197200.1, Phvul.003G162700.1
  H2O + NAD => AMP + 2 H+ + Nicotinamide ribonucleotide
NUDIX hydrolase, NAD diphosphatase (EC 3.6.1.22)
  genes: Phvul.003G086900.1, Phvul.006G057600.1, Phvul.008G288700.1, Phvul.006G007500.1, Phvul.006G139300.1
  H2O + NAD => AMP + 2 H+ + Nicotinamide ribonucleotide
Nicotinamide-nucleotide adenylyltransferase (EC 2.7.7.1), eukaryotic PNAT family
  genes: Phvul.008G279200.1
  ATP + H+ + Nicotinamide ribonucleotide <=> NAD + PPi
  ATP + H+ + Nicotinate ribonucleotide <=> PPi + Deamido-NAD
NAD kinase (EC 2.7.1.23)
  genes: Phvul.001G070700.1, Phvul.009G129600.1, Phvul.009G129700.1, Phvul.011G022700.1
  ATP + NAD <=> NADP + ADP + H+
NADH kinase (EC 2.7.1.86)
  genes: Phvul.011G022700.1, Phvul.005G076600.1
  ATP + NADH <=> NADPH + ADP + H+
Pyridoxamine 5'-phosphate oxidase (EC 1.4.3.5)
  genes: Phvul.009G037700.1
  O2 + Pyridoxine phosphate => Pyridoxal phosphate + H2O2
  H2O + O2 + Pyridoxamine phosphate => NH3 + Pyridoxal phosphate + H2O2
L-aspartate oxidase (EC 1.4.3.16)
  genes: Phvul.004G013800.1
  O2 + L-Aspartate => H2O2 + Iminoaspartate
Quinolinate synthetase (EC 2.5.1.72)
  genes: Phvul.003G202900.1
  Glycerone-phosphate + Iminoaspartate => 2 H2O + Phosphate + H+ + Quinolinate
Quinolinate phosphoribosyltransferase [decarboxylating] (EC 2.4.2.19)
  genes: Phvul.003G023500.1
  CO2 + PPi + Nicotinate ribonucleotide <=> 2 H+ + PRPP + Quinolinate
Nicotinate phosphoribosyltransferase (EC 2.4.2.11)
  genes: Phvul.003G243000.1, Phvul.002G017800.1
  H+ + Niacin + D-ribulose-1-P <=> Phosphate + Nicotinate D-ribonucleoside
  PPi + Nicotinate ribonucleotide <=> H+ + PRPP + Niacin
5'-nucleotidase (EC 3.1.3.5)
  genes: Phvul.007G137100.1, Phvul.002G045800.1, Phvul.005G157500.1, Phvul.009G231200.1, Phvul.010G137700.1
  H2O + Nicotinamide ribonucleotide <=> Phosphate + N-Ribosylnicotinamide
  H2O + CMP => Phosphate + Cytidine
  H2O + UMP => Phosphate + Uridine
NADH dehydrogenase [ubiquinone] (EC 1.6.5.3) mitochondrial-encoded chain 5, ND5
  genes: Phvul.005G088400.1
  NADH [inside] + 5 H+ [inside] + Ubiquinone-8 [inside] => NAD [inside] + 4 H+ [outside] + Ubiquinol-8 [inside]
NADH dehydrogenase [ubiquinone] 1 alpha subcomplex subunit 1
  genes: Phvul.008G079100.1
  NADH [inside] + 5 H+ [inside] + Ubiquinone-8 [inside] => NAD [inside] + 4 H+ [outside] + Ubiquinol-8 [inside]
NADH dehydrogenase [ubiquinone] 1 alpha subcomplex subunit 12
  genes: Phvul.002G039500.1
  NADH [inside] + 5 H+ [inside] + Ubiquinone-8 [inside] => NAD [inside] + 4 H+ [outside] + Ubiquinol-8 [inside]
NADH dehydrogenase [ubiquinone] 1 alpha subcomplex subunit 13
  genes: Phvul.007G238600.1
  NADH [inside] + 5 H+ [inside] + Ubiquinone-8 [inside] => NAD [inside] + 4 H+ [outside] + Ubiquinol-8 [inside]
NADH dehydrogenase [ubiquinone] 1 alpha subcomplex subunit 2
  genes: Phvul.009G181800.1
  NADH [inside] + 5 H+ [inside] + Ubiquinone-8 [inside] => NAD [inside] + 4 H+ [outside] + Ubiquinol-8 [inside]
NADH dehydrogenase [ubiquinone] 1 alpha subcomplex subunit 5
  genes: Phvul.004G105700.1
  NADH [inside] + 5 H+ [inside] + Ubiquinone-8 [inside] => NAD [inside] + 4 H+ [outside] + Ubiquinol-8 [inside]
NADH dehydrogenase [ubiquinone] 1 alpha subcomplex subunit 6
  genes: Phvul.011G203300.1
  NADH [inside] + 5 H+ [inside] + Ubiquinone-8 [inside] => NAD [inside] + 4 H+ [outside] + Ubiquinol-8 [inside]
NADH dehydrogenase [ubiquinone] 1 alpha subcomplex subunit 8
  genes: Phvul.010G048500.1
  NADH [inside] + 5 H+ [inside] + Ubiquinone-8 [inside] => NAD [inside] + 4 H+ [outside] + Ubiquinol-8 [inside]
NADH dehydrogenase [ubiquinone] 1 alpha subcomplex subunit 9
  genes: Phvul.007G153700.1
  NADH [inside] + 5 H+ [inside] + Ubiquinone-8 [inside] => NAD [inside] + 4 H+ [outside] + Ubiquinol-8 [inside]
NADH dehydrogenase [ubiquinone] 1 beta subcomplex subunit 10
  genes: Phvul.004G157200.1
  NADH [inside] + 5 H+ [inside] + Ubiquinone-8 [inside] => NAD [inside] + 4 H+ [outside] + Ubiquinol-8 [inside]
NADH dehydrogenase [ubiquinone] 1 beta subcomplex subunit 2
  genes: Phvul.011G027800.1
  NADH [inside] + 5 H+ [inside] + Ubiquinone-8 [inside] => NAD [inside] + 4 H+ [outside] + Ubiquinol-8 [inside]
NADH dehydrogenase [ubiquinone] 1 beta subcomplex subunit 3
  genes: Phvul.003G091000.1
  NADH [inside] + 5 H+ [inside] + Ubiquinone-8 [inside] => NAD [inside] + 4 H+ [outside] + Ubiquinol-8 [inside]
NADH dehydrogenase [ubiquinone] 1 beta subcomplex subunit 7
  genes: Phvul.007G019800.1
  NADH [inside] + 5 H+ [inside] + Ubiquinone-8 [inside] => NAD [inside] + 4 H+ [outside] + Ubiquinol-8 [inside]
NADH dehydrogenase [ubiquinone] 1 beta subcomplex subunit 8
  genes: Phvul.001G061600.1, Phvul.003G219300.1
  NADH [inside] + 5 H+ [inside] + Ubiquinone-8 [inside] => NAD [inside] + 4 H+ [outside] + Ubiquinol-8 [inside]
NADH dehydrogenase [ubiquinone] 1 beta subcomplex subunit 9
  genes: Phvul.009G002900.1
  NADH [inside] + 5 H+ [inside] + Ubiquinone-8 [inside] => NAD [inside] + 4 H+ [outside] + Ubiquinol-8 [inside]
NADH dehydrogenase [ubiquinone] flavoprotein 1 (EC 1.6.5.3) (EC 1.6.99.3)
  genes: Phvul.007G274700.1
  NADH [inside] + 5 H+ [inside] + Ubiquinone-8 [inside] => NAD [inside] + 4 H+ [outside] + Ubiquinol-8 [inside]
NADH dehydrogenase [ubiquinone] flavoprotein 2 (EC 1.6.5.3) (EC 1.6.99.3)
  genes: Phvul.005G179400.1
  NADH [inside] + 5 H+ [inside] + Ubiquinone-8 [inside] => NAD [inside] + 4 H+ [outside] + Ubiquinol-8 [inside]
NADH dehydrogenase [ubiquinone] iron-sulfur protein 1 (EC 1.6.5.3) (EC 1.6.99.3)
  genes: Phvul.001G229000.1
  NADH [inside] + 5 H+ [inside] + Ubiquinone-8 [inside] => NAD [inside] + 4 H+ [outside] + Ubiquinol-8 [inside]
NADH dehydrogenase [ubiquinone] iron-sulfur protein 2 (EC 1.6.5.3) (EC 1.6.99.3)
  genes: Phvul.009G072400.1
  NADH [inside] + 5 H+ [inside] + Ubiquinone-8 [inside] => NAD [inside] + 4 H+ [outside] + Ubiquinol-8 [inside]
NADH dehydrogenase [ubiquinone] iron-sulfur protein 4
  genes: Phvul.003G234500.1
  NADH [inside] + 5 H+ [inside] + Ubiquinone-8 [inside] => NAD [inside] + 4 H+ [outside] + Ubiquinol-8 [inside]
NADH dehydrogenase [ubiquinone] iron-sulfur protein 5
  genes: Phvul.001G207200.1
  NADH [inside] + 5 H+ [inside] + Ubiquinone-8 [inside] => NAD [inside] + 4 H+ [outside] + Ubiquinol-8 [inside]
NADH dehydrogenase [ubiquinone] iron-sulfur protein 6
  genes: Phvul.011G020300.1
  NADH [inside] + 5 H+ [inside] + Ubiquinone-8 [inside] => NAD [inside] + 4 H+ [outside] + Ubiquinol-8 [inside]
NADH dehydrogenase [ubiquinone] iron-sulfur protein 7 (EC 1.6.5.3) (EC 1.6.99.3)
  genes: Phvul.009G076900.1, Phvul.001G033900.1
  NADH [inside] + 5 H+ [inside] + Ubiquinone-8 [inside] => NAD [inside] + 4 H+ [outside] + Ubiquinol-8 [inside]
NADH dehydrogenase [ubiquinone] iron-sulfur protein 8 (EC 1.6.5.3) (EC 1.6.99.3)
  genes: Phvul.006G187900.1
  NADH [inside] + 5 H+ [inside] + Ubiquinone-8 [inside] => NAD [inside] + 4 H+ [outside] + Ubiquinol-8 [inside]
NAD synthetase (EC 6.3.1.5)
  genes: Phvul.002G328900.1
  ATP + NH3 + Deamido-NAD <=> NAD + PPi + AMP + H+
Nicotinamidase (EC 3.5.1.19) of PncA family, nonfunctional
  genes: Phvul.010G147800.1, Phvul.010G147700.1
  H2O + Nicotinamide <=> NH3 + Niacin
Nicotinamidase (EC 3.5.1.19), plant/cyanobacterial family
  genes: Phvul.003G004400.1, Phvul.003G288700.1, Phvul.002G213300.1
  H2O + Nicotinamide <=> NH3 + Niacin
Nicotinate-nucleotide adenylyltransferase (EC 2.7.7.18), eukaryotic PNAT family
  genes: Phvul.008G279200.1
  ATP + H+ + Nicotinate ribonucleotide <=> PPi + Deamido-NAD

Class: Cofactors

MetaCyc pathways covered: NAD/NADH phosphorylation and dephosphorylation; pyridine nucleotide cycling (plants); NAD de novo biosynthesis I (from aspartate)